A KEGG organism pathway
Organism: Nitrosococcus wardiae (Prokaryotes > Bacteria > other Gammaproteobacteria > Nitrosococcus)
The steps and any description are KEGG's general ones. This genome's genes are matched to them by orthology.

Reaction sequence 1:
1) D-Glucose 1-phosphate => dTDP-glucose. dTTP + D-Glucose 1-phosphate <=> Diphosphate + dTDP-glucose (R02328, EC 2.7.7.24). Catalysed by glucose-1-phosphate thymidylyltransferase: rfbA (E3U44_08430).
2) dTDP-glucose => dTDP-4-oxo-6-deoxy-D-glucose. dTDP-glucose <=> dTDP-4-oxo-6-deoxy-D-glucose + H2O (R06513, EC 4.2.1.46). Catalysed by dTDP-glucose 4,6-dehydratase: rfbB (E3U44_08425).
3) dTDP-4-oxo-6-deoxy-D-glucose <=> dTDP-4-dehydro-beta-L-rhamnose (R06514, EC 5.1.3.13). Catalysed by dTDP-4-dehydrorhamnose 3,5-epimerase: rfbC (E3U44_08435).
4) dTDP-4-dehydro-beta-L-rhamnose => dTDP-L-rhamnose. dTDP-L-rhamnose + NADP+ <=> dTDP-4-dehydro-beta-L-rhamnose + NADPH + H+ (R02777, EC 1.1.1.133). Catalysed by dTDP-4-dehydrorhamnose reductase: rfbD (E3U44_08440).

Further reactions:
  D-Glucose 1-phosphate <=> D-Glucose 6-phosphate (R08639, EC 5.4.2.2). Catalysed by phosphoglucomutase: E3U44_14630; phosphomannomutase / phosphoglucomutase: E3U44_03390.
  D-Glucose 6-phosphate <=> 1D-myo-Inositol 3-phosphate (R07324, EC 5.5.1.4). Catalysed by myo-inositol-1-phosphate synthase: E3U44_06275.
  1D-myo-Inositol 3-phosphate => myo-Inositol. 1D-myo-Inositol 3-phosphate + H2O <=> myo-Inositol + Orthophosphate (R01187, EC 3.1.3.25). Catalysed by myo-inositol-1(or 4)-monophosphatase: E3U44_17060, suhB (E3U44_01235).
  D-Glucose => D-Glucose 6-phosphate. ATP + D-Glucose <=> ADP + D-Glucose 6-phosphate (R00299, EC 2.7.1.2). Catalysed by glucokinase: E3U44_13185.

Name of this pathway: Streptomycin biosynthesis - Nitrosococcus wardiae
KEGG pathway nwr00521
Class: Metabolism > Biosynthesis of other secondary metabolites

Modules complete in this genome:
  dTDP-L-Rha biosynthesis, Glc-1P => dTDP-L-Rha (M00793)
